Organism: Stenotrophomonas humi. Proteins placed by automatic annotation (unreviewed entries).

Sub-pathway: agmatine from L-arginine
Step 1 of 1: arginine decarboxylase (EC 4.1.1.19). Genes: speA (ABB26_17235, A0A0R0BXS7)
  L-arginine + H(+) = agmatine + CO2 [RHEA:17641]

Pathway: agmatine biosynthesis (amine and polyamine biosynthesis) in Stenotrophomonas humi.
